Organism: Methyloceanibacter superfactus. Proteins placed by automatic annotation (unreviewed entries).

Sub-pathway: cob(II)yrinate a,c-diamide from precorrin-2 (aerobic route)
Step 9 of 10: hydrogenobyrinic acid a,c-diamide synthase (glutamine-hydrolyzing) (EC 6.3.5.9). Genes: cobB (AUC69_00365, A0A1E3W8D2)
  hydrogenobyrinate + 2 L-glutamine + 2 ATP + 2 H2O = hydrogenobyrinate a,c-diamide + 2 L-glutamate + 2 ADP + 2 phosphate + 2 H(+) [RHEA:12544]

Sub-pathway: adenosylcobalamin from cob(II)yrinate a,c-diamide
Step 2 of 7: corrinoid adenosyltransferase (EC 2.5.1.17). Genes: AUC69_10485 (A0A1E3VXT9), AUC69_00290 (A0A1E3W875)
  2 cob(II)alamin + reduced [electron-transfer flavoprotein] + 2 ATP = 2 adenosylcob(III)alamin + 2 triphosphate + oxidized [electron-transfer flavoprotein] + 3 H(+) [RHEA:28671]
  2 cob(II)yrinate a,c diamide + reduced [electron-transfer flavoprotein] + 2 ATP = 2 adenosylcob(III)yrinate a,c-diamide + 2 triphosphate + oxidized [electron-transfer flavoprotein] + 3 H(+) [RHEA:11528]
Step 5 of 7: adenosylcobinamide-phosphate guanylyltransferase (EC 2.7.7.62); adenosylcobinamide kinase (EC 2.7.1.156). Genes: AUC69_00295 (A0A1E3W891)
  adenosylcob(III)inamide phosphate + GTP + H(+) = adenosylcob(III)inamide-GDP + diphosphate [RHEA:22712]
  adenosylcob(III)inamide + ATP = adenosylcob(III)inamide phosphate + ADP + H(+) [RHEA:15769]
  adenosylcob(III)inamide + GTP = adenosylcob(III)inamide phosphate + GDP + H(+) [RHEA:15765]

Not placed at a step:
Member: threonine-phosphate decarboxylase (EC 4.1.1.81). Genes: AUC69_00275 (A0A1E3W937)
  O-phospho-L-threonine + H(+) = (R)-1-aminopropan-2-yl phosphate + CO2 [RHEA:11492]
Other members. Genes: AUC69_00355 (A0A1E3W849), cobH (AUC69_00330, A0A1E3W883), AUC69_00350 (A0A1E3W884), cobD (AUC69_00280, A0A1E3W8B9), AUC69_00335 (A0A1E3WA58)

Pathway: adenosylcobalamin biosynthesis (cofactor biosynthesis) in Methyloceanibacter superfactus.
